One subsystem of EMBL GEMs Pseudoalteromonas byunsanensis JCM 12483, a genome-scale metabolic model of Pseudoalteromonas byunsanensis JCM 12483: 133 reactions and 130 genes.
The model file names no subsystems; reactions are grouped by the subsystem or pathway that their identifiers have in BiGG, VMH, KEGG or MetaCyc, so a group may be only a fragment of its pathway.

1. 4-amino-4-deoxychorismate synthase, EC 2.6.1.85
   Chorismate + L-Glutamine → 4-amino-4-deoxychorismate + L-Glutamate  (cytosol)
   Genes: WP_070991162.1 and WP_070991516.1

2. 4-aminobenzoate synthase, EC 4.1.3.38
   4-amino-4-deoxychorismate → 4-Aminobenzoate + H+ + Pyruvate  (cytosol)
   Genes: WP_070990863.1 or WP_070990959.1

3. Dihydropteroate synthase, EC 2.5.1.15
   4-Aminobenzoate + 6-hydroxymethyl-dihydropterin pyrophosphate → Dihydropteroate + Diphosphate  (cytosol)
   Genes: WP_070991618.1

4. Dihydrofolate synthase, EC 6.3.2.17
   ATP + Dihydropteroate + L-Glutamate → ADP + 7,8-Dihydrofolate + H+ + Phosphate  (cytosol)
   Genes: WP_070992433.1

5. Dihydrofolate reductase, EC 1.5.1.3
   7,8-Dihydrofolate + H+ + Nicotinamide adenine dinucleotide phosphate - reduced ⇌ Nicotinamide adenine dinucleotide phosphate + 5,6,7,8-Tetrahydrofolate  (cytosol)
   Genes: WP_070989500.1 or WP_070993347.1

6. 1-deoxy-D-xylulose 5-phosphate synthase, EC 2.2.1.7
   Glyceraldehyde 3-phosphate + H+ + Pyruvate → CO2 + 1-deoxy-D-xylulose 5-phosphate  (cytosol)
   Genes: WP_070993246.1

7. 1-deoxy-D-xylulose reductoisomerase, EC 1.1.1.267
   1-deoxy-D-xylulose 5-phosphate + H+ + Nicotinamide adenine dinucleotide phosphate - reduced → 2-C-methyl-D-erythritol 4-phosphate + Nicotinamide adenine dinucleotide phosphate  (cytosol)
   Genes: WP_070993106.1

8. 2-C-methyl-D-erythritol 4-phosphate cytidylyltransferase, EC 2.7.7.60
   2-C-methyl-D-erythritol 4-phosphate + CTP + H+ → 4-(cytidine 5'-diphospho)-2-C-methyl-D-erythritol + Diphosphate  (cytosol)
   Genes: WP_070993489.1

9. 4-(cytidine 5'-diphospho)-2-C-methyl-D-erythritol kinase, EC 2.7.1.148
   4-(cytidine 5'-diphospho)-2-C-methyl-D-erythritol + ATP → 2-phospho-4-(cytidine 5'-diphospho)-2-C-methyl-D-erythritol + ADP + H+  (cytosol)
   Genes: WP_070993199.1

10. 2-C-methyl-D-erythritol 2,4-cyclodiphosphate synthase, EC 4.6.1.12
   2-phospho-4-(cytidine 5'-diphospho)-2-C-methyl-D-erythritol → 2-C-methyl-D-erythritol 2,4-cyclodiphosphate + CMP  (cytosol)
   Genes: WP_070993488.1

11. 2C-methyl-D-erythritol 2,4 cyclodiphosphate dehydratase
   2-C-methyl-D-erythritol 2,4-cyclodiphosphate + Nicotinamide adenine dinucleotide - reduced → 1-hydroxy-2-methyl-2-(E)-butenyl 4-diphosphate + H2O + Nicotinamide adenine dinucleotide  (cytosol)
   Genes: WP_070989883.1

12. 1-hydroxy-2-methyl-2-(E)-butenyl 4-diphosphate reductase (dmpp), EC 1.17.1.2
   H+ + 1-hydroxy-2-methyl-2-(E)-butenyl 4-diphosphate + Nicotinamide adenine dinucleotide - reduced → Dimethylallyl diphosphate + H2O + Nicotinamide adenine dinucleotide  (cytosol)
   Genes: WP_070985413.1 or WP_070992570.1

13. Dimethylallyltranstransferase, EC 2.5.1.1
   Dimethylallyl diphosphate + Isopentenyl diphosphate → Geranyl diphosphate + Diphosphate  (cytosol)
   Genes: WP_070993245.1

14. Geranyltranstransferase, EC 2.5.1.10
   Geranyl diphosphate + Isopentenyl diphosphate → Farnesyl diphosphate + Diphosphate  (cytosol)
   Genes: WP_070993245.1

15. Heme O synthase, EC 2.5.1.-
   Farnesyl diphosphate + H2O + Protoheme → Heme O + Diphosphate  (cytosol)
   Genes: WP_070990992.1

16. Octaprenyl pyrophosphate synthase, EC 2.5.1.90
   Farnesyl diphosphate + 5 Isopentenyl diphosphate → All-trans-Octaprenyl diphosphate + 5 Diphosphate  (cytosol)
   Genes: WP_070993350.1

17. 1,4-dihydroxy-2-naphthoate octaprenyltransferase, EC 2.5.1.74
   1,4-Dihydroxy-2-naphthoate + H+ + All-trans-Octaprenyl diphosphate → 2-Demethylmenaquinol 8 + CO2 + Diphosphate  (cytosol)

18. S-adenosylmethione:2-demthylmenaquinole methyltransferase (menaquinone 8), EC 2.1.1.163
   2-Demethylmenaquinol 8 + S-Adenosyl-L-methionine → S-Adenosyl-L-homocysteine + H+ + Menaquinol 8  (cytosol)
   Genes: WP_070990061.1 or WP_070990661.1

19. Hydroxybenzoate octaprenyltransferase, EC 2.5.1.39
   4-Hydroxybenzoate + All-trans-Octaprenyl diphosphate → 3-Octaprenyl-4-hydroxybenzoate + Diphosphate  (cytosol)
   Genes: WP_070991756.1

20. Octaprenyl-hydroxybenzoate decarboxylase, EC 4.1.1.98
   3-Octaprenyl-4-hydroxybenzoate + H+ → 2-Octaprenylphenol + CO2  (cytosol)
   Genes: WP_070989440.1

21. 2-Octaprenylphenol hydroxylase
   2-Octaprenylphenol + 0.5 O2 → 2-Octaprenyl-6-hydroxyphenol  (cytosol)
   Genes: WP_070990065.1

22. Undecaprenyl diphosphate synthase, EC 2.5.1, 2.5.1.31, 2.5.1.
   Farnesyl diphosphate + 8 Isopentenyl diphosphate → 8 Diphosphate + Undecaprenyl diphosphate  (cytosol)
   Genes: WP_070993108.1

23. 1-hydroxy-2-methyl-2-(E)-butenyl 4-diphosphate reductase (ipdp), EC 1.17.1.2
   H+ + 1-hydroxy-2-methyl-2-(E)-butenyl 4-diphosphate + Nicotinamide adenine dinucleotide - reduced → H2O + Isopentenyl diphosphate + Nicotinamide adenine dinucleotide  (cytosol)
   Genes: WP_070985413.1 or WP_070992570.1

24. 2C-methyl-D-erythritol 2,4 cyclodiphosphate dehydratase
   2-C-methyl-D-erythritol 2,4-cyclodiphosphate + 2 Flavodoxin reduced + H+ → 2 Flavodoxin semi oxidized + 1-hydroxy-2-methyl-2-(E)-butenyl 4-diphosphate + H2O  (cytosol)
   Genes: (WP_070989704.1 and WP_070989883.1) or (WP_070989883.1 and WP_070990344.1)

25. Pyridoxine 5'-phosphate synthase
   1-deoxy-D-xylulose 5-phosphate + Nicotinamide adenine dinucleotide + O-Phospho-4-hydroxy-L-threonine → CO2 + H+ + 2 H2O + Nicotinamide adenine dinucleotide - reduced + Pyridoxine 5'-phosphate + Phosphate  (cytosol)
   Genes: WP_070991728.1 and WP_070992398.1

26. Pyridoxine 5'-phosphate oxidase, EC 1.4.3.5
   O2 + Pyridoxine 5'-phosphate → Hydrogen peroxide + Pyridoxal 5'-phosphate  (cytosol)
   Genes: WP_070991870.1 or WP_070993384.1

27. D-alanine transaminase
   D-Alanine + Pyridoxal 5'-phosphate → Pyridoxamine 5'-phosphate + Pyruvate  (cytosol)
   Genes: WP_070993256.1 or WP_070993866.1 or (WP_070993256.1 and WP_070993866.1)

28. Pyridoxamine 5'-phosphate oxidase, EC 1.4.3.5
   H2O + O2 + Pyridoxamine 5'-phosphate → Hydrogen peroxide + Ammonium + Pyridoxal 5'-phosphate  (cytosol)
   Genes: WP_070991870.1 or WP_070993384.1

29. Alanine transaminase
   L-Alanine + Pyridoxal 5'-phosphate → Pyridoxamine 5'-phosphate + Pyruvate  (cytosol)
   Genes: WP_070993256.1 or WP_070993866.1 or (WP_070993256.1 and WP_070993866.1)

30. Thiazole phosphate synthesis
   ATP + L-Cysteine + 1-deoxy-D-xylulose 5-phosphate + L-Tyrosine → 4-Methyl-5-(2-phosphoethyl)-thiazole + L-Alanine + AMP + CO2 + H+ + H2O + Diphosphate + 4-Hydroxy-benzyl alcohol  (cytosol)
   Genes: WP_070991149.1 or WP_070993249.1

31. Thiamine-phosphate diphosphorylase, EC 2.5.1.3
   2-Methyl-4-amino-5-hydroxymethylpyrimidine diphosphate + 4-Methyl-5-(2-phosphoethyl)-thiazole + H+ → Diphosphate + Thiamin monophosphate  (cytosol)
   Genes: WP_070991148.1

32. Thiamine-phosphate kinase, EC 2.7.4.16
   ATP + Thiamin monophosphate → ADP + Thiamine diphosphate  (cytosol)
   Genes: WP_070991038.1 or WP_070993249.1

33. Gamma-glutamylcysteine synthetase, EC 6.3.2.2
   ATP + L-Cysteine + L-Glutamate → ADP + Gamma-L-Glutamyl-L-cysteine + H+ + Phosphate  (cytosol)
   Genes: WP_070992623.1

34. Glutathione synthetase, EC 6.3.2.3
   ATP + Gamma-L-Glutamyl-L-cysteine + Glycine → ADP + Reduced glutathione + H+ + Phosphate  (cytosol)
   Genes: WP_070991920.1 or WP_070993882.1

35. Formaldehyde glutathione ligase (spontaneous), EC 4.4.1.22
   Formaldehyde + Reduced glutathione ⇌ Hydroxymethylglutathione  (cytosol)
   Genes: none (spontaneous)

36. Formaldehyde dehydrogenase, EC 1.1.1, 1.1.1.284
   Hydroxymethylglutathione + Nicotinamide adenine dinucleotide ⇌ S-Formylglutathione + H+ + Nicotinamide adenine dinucleotide - reduced  (cytosol)
   Genes: WP_070990280.1 or WP_070991360.1

37. S-Formylglutathione hydralase, EC 3.1.2.12
   S-Formylglutathione + H2O → Formate + Reduced glutathione + H+  (cytosol)
   Genes: WP_070990279.1

38. Glutathione oxidoreductase, EC 1.8.1.7
   Oxidized glutathione + H+ + Nicotinamide adenine dinucleotide phosphate - reduced ⇌ 2 Reduced glutathione + Nicotinamide adenine dinucleotide phosphate  (cytosol)
   Genes: WP_070991863.1

39. Glutamyl-tRNA synthetase, EC 6.1.1.24
   ATP + L-Glutamate + TRNA (Glu) → AMP + L-Glutamyl-tRNA(Glu) + Diphosphate  (cytosol)
   Genes: WP_070993398.1 or WP_070993461.1

40. Glutamyl-tRNA reductase, EC 1.2.1.70
   L-Glutamyl-tRNA(Glu) + H+ + Nicotinamide adenine dinucleotide phosphate - reduced → L-Glutamate 1-semialdehyde + Nicotinamide adenine dinucleotide phosphate + TRNA (Glu)  (cytosol)
   Genes: WP_070993197.1

41. Glutamate-1-semialdehyde aminotransferase, EC 5.4.3.8
   L-Glutamate 1-semialdehyde ⇌ 5-Amino-4-oxopentanoate  (cytosol)
   Genes: WP_070989789.1

42. Porphobilinogen synthase, EC 4.2.1.24
   2 5-Amino-4-oxopentanoate → H+ + 2 H2O + Porphobilinogen  (cytosol)
   Genes: WP_070990074.1

43. Hydroxymethylbilane synthase, EC 4.3.1.8
   H2O + 4 Porphobilinogen → Hydroxymethylbilane + 4 Ammonium  (cytosol)
   Genes: WP_070989450.1

44. Uroporphyrinogen-III synthase, EC 4.2.1.75
   Hydroxymethylbilane → H2O + Uroporphyrinogen III  (cytosol)
   Genes: WP_084228012.1

45. Uroporphyrinogen methyltransferase, EC 2.1.1.107
   2 S-Adenosyl-L-methionine + Uroporphyrinogen III → 2 S-Adenosyl-L-homocysteine + Dihydrosirohydrochlorin + H+  (cytosol)
   Genes: WP_070990025.1 or WP_084228012.1

46. Sirohydrochlorin dehydrogenase (NAD), EC 1.3.1.76
   Dihydrosirohydrochlorin + Nicotinamide adenine dinucleotide → H+ + Nicotinamide adenine dinucleotide - reduced + Sirohydrochlorin  (cytosol)
   Genes: WP_070990025.1

47. Sirohydrochlorin ferrochelatase, EC 4.99.1.4
   Fe2+ + Sirohydrochlorin → 3 H+ + Siroheme  (cytosol)
   Genes: WP_070990025.1

48. Uroporphyrinogen decarboxylase (uroporphyrinogen III), EC 4.1.1.37
   4 H+ + Uroporphyrinogen III → 4 CO2 + Coproporphyrinogen III  (cytosol)
   Genes: WP_070992662.1

49. Coproporphyrinogen oxidase (O2 required), EC 1.3.3.3
   Coproporphyrinogen III + 2 H+ + O2 → 2 CO2 + 2 H2O + Protoporphyrinogen IX  (cytosol)
   Genes: WP_070990479.1

50. Protoporphyrinogen oxidase (aerobic), EC 1.3.3.4
   1.5 O2 + Protoporphyrinogen IX → 3 H2O + Protoporphyrin  (cytosol)
   Genes: WP_070989786.1 or WP_070993195.1

51. Ferrochelatase, EC 4.99.1.1
   Fe2+ + Protoporphyrin → 2 H+ + Protoheme  (cytosol)
   Genes: WP_070993561.1

52. Oxygen Independent coproporphyrinogen-III oxidase, EC 1.3.99.22
   2 S-Adenosyl-L-methionine + Coproporphyrinogen III → 2 CO2 + 2 5'-Deoxyadenosine + 2 L-Methionine + Protoporphyrinogen IX  (cytosol)
   Genes: WP_070989596.1 or WP_070991931.1

53. 5'-deoxyadenosine nuclosidase
   5'-Deoxyadenosine + H2O → 5'-deoxyribose + Adenine  (cytosol)
   Genes: WP_070993358.1

54. O-Phospho-4-hydroxy-L-threonine:2-oxoglutarate aminotransferase, EC 2.6.1.52
   L-Glutamate + 2-Oxo-3-hydroxy-4-phosphobutanoate ⇌ 2-Oxoglutarate + O-Phospho-4-hydroxy-L-threonine  (cytosol)
   Genes: WP_070990630.1

55. 4-Hydroxy-L-threonine synthase, EC 4.2.3.1
   H2O + O-Phospho-4-hydroxy-L-threonine → 4-Hydroxy-L-threonine + Phosphate  (cytosol)
   Genes: WP_070993257.1

56. 4-Hydroxy-L-threonine kinase, EC 2.7.1
   4-Hydroxy-L-threonine + ATP → ADP + H+ + O-Phospho-4-hydroxy-L-threonine  (cytosol)
   Genes: WP_070993258.1

57. S-adenosylmethione:2-demethylmenaquinone methyltransferase
   2-Demethylmenaquinone 8 + S-Adenosyl-L-methionine → S-Adenosyl-L-homocysteine + H+ + Menaquinone 8  (cytosol)
   Genes: WP_070990061.1 or WP_070990967.1

58. L-aspartate oxidase
   L-Aspartate + Menaquinone 8 → H+ + Iminoaspartate + Menaquinol 8  (cytosol)
   Genes: WP_070992407.1

59. Quinolinate synthase, EC 2.5.1.72
   Dihydroxyacetone phosphate + Iminoaspartate → 2 H2O + Phosphate + Quinolinate  (cytosol)
   Genes: WP_070990963.1

60. Nicotinate-nucleotide diphosphorylase (carboxylating), EC 2.4.2.19
   2 H+ + 5-Phospho-alpha-D-ribose 1-diphosphate + Quinolinate → CO2 + Nicotinate D-ribonucleotide + Diphosphate  (cytosol)
   Genes: WP_070993439.1

61. 4-amino-2-methyl-5-phosphomethylpyrimidine synthetase
   5-amino-1-(5-phospho-D-ribosyl)imidazole + H2O → 4-Amino-2-methyl-5-phosphomethylpyrimidine + 2 Formate + 4 H+  (cytosol)
   Genes: WP_070991152.1

62. Phosphomethylpyrimidine kinase, EC 2.7.4.7
   4-Amino-2-methyl-5-phosphomethylpyrimidine + ATP → 2-Methyl-4-amino-5-hydroxymethylpyrimidine diphosphate + ADP  (cytosol)

63. 4-amino-2-methyl-5-phosphomethylpyrimidine synthetase
   5-amino-1-(5-phospho-D-ribosyl)imidazole + H2O + Nicotinamide adenine dinucleotide → 4-Amino-2-methyl-5-phosphomethylpyrimidine + 2 Formate + 3 H+ + Nicotinamide adenine dinucleotide - reduced  (cytosol)
   Genes: WP_070991152.1

64. Aspartate 1-decarboxylase, EC 4.1.1.15
   L-Aspartate + H+ → Beta-Alanine + CO2  (cytosol)
   Genes: WP_070991891.1

65. Pantothenate synthase, EC 6.3.2.1
   Beta-Alanine + ATP + (R)-Pantoate → AMP + H+ + (R)-Pantothenate + Diphosphate  (cytosol)
   Genes: WP_070993464.1

66. Pantothenate kinase, EC 2.7.1.33
   ATP + (R)-Pantothenate → D-4'-Phosphopantothenate + ADP + H+  (cytosol)
   Genes: WP_070990027.1

67. Phosphopantothenate-cysteine ligase, EC 6.3.2.5
   D-4'-Phosphopantothenate + CTP + L-Cysteine → N-((R)-4-Phosphopantothenoyl)-L-cysteine + CMP + H+ + Diphosphate  (cytosol)
   Genes: WP_070991077.1

68. Phosphopantothenoylcysteine decarboxylase, EC 4.1.1.36
   N-((R)-4-Phosphopantothenoyl)-L-cysteine + H+ → CO2 + Pantetheine 4'-phosphate  (cytosol)
   Genes: WP_070991077.1

69. Pantetheine-phosphate adenylyltransferase, EC 2.7.7.3
   ATP + H+ + Pantetheine 4'-phosphate → Dephospho-CoA + Diphosphate  (cytosol)
   Genes: WP_070991040.1

70. Dephospho-CoA kinase, EC 2.7.1.24
   ATP + Dephospho-CoA → ADP + Coenzyme A + H+  (cytosol)
   Genes: WP_070992453.1 or WP_070993521.1

71. L-aspartate oxidase
   L-Aspartate + Ubiquinone-8 → H+ + Iminoaspartate + Ubiquinol-8  (cytosol)
   Genes: WP_070992407.1

72. L-aspartate oxidase, EC 1.5.99
   L-Aspartate + Fumarate → H+ + Iminoaspartate + Succinate  (cytosol)
   Genes: WP_070992407.1

73. L-aspartate oxidase, EC 1.4.3.16
   L-Aspartate + O2 → H+ + Hydrogen peroxide + Iminoaspartate  (cytosol)
   Genes: WP_070992407.1

74. Biotin synthase (ala-L producing)
   L-Cysteine + Dethiobiotin → L-Alanine + Biotin + 2 H+  (cytosol)
   Genes: WP_070990943.1

75. Biotin synthase, EC 2.8.1.6
   Dethiobiotin + 2 Sulfur ⇌ Biotin + Hydrogen sulfide  (cytosol)

76. Biotin synthase, EC 2.8.1.6
   S-Adenosyl-L-methionine + Dethiobiotin + Sulfur → Biotin + 5'-Deoxyadenosine + H+ + L-Methionine  (cytosol)
   Genes: WP_070990943.1

77. Cobinamide adenyltransferase, EC 2.5.1.17
   ATP + Cobinamide + H+ ⇌ Adenosyl cobinamide + Inorganic triphosphate  (cytosol)
   Genes: WP_070989744.1

78. Cob(I)alamin adenosyltransferase, EC 2.5.1.17
   ATP + Cob(I)alamin + H+ ⇌ Adenosylcobalamin + Inorganic triphosphate  (cytosol)
   Genes: WP_070989744.1

79. Cobinamide adenyltransferase
   ATP + Cobinamide + H2O → Adenosyl cobinamide + Phosphate + Diphosphate  (cytosol)
   Genes: WP_070989744.1

80. Cob(I)alamin adenosyltransferase, EC 2.5.1.17
   ATP + Cob(I)alamin + H2O → Adenosylcobalamin + Phosphate + Diphosphate  (cytosol)
   Genes: WP_070989744.1

81. 3,4-Dihydroxy-2-butanone-4-phosphate synthase, EC 4.1.99.12
   D-Ribulose 5-phosphate → 3,4-dihydroxy-2-butanone 4-phosphate + Formate + H+  (cytosol)
   Genes: WP_070989726.1 or WP_070991807.1 or WP_070993252.1

82. Riboflavin synthase, EC 2.5.1.78
   4-(1-D-Ribitylamino)-5-aminouracil + 3,4-dihydroxy-2-butanone 4-phosphate → 6,7-Dimethyl-8-(1-D-ribityl)lumazine + 2 H2O + Phosphate  (cytosol)
   Genes: WP_070990702.1 or WP_070993251.1

83. Riboflavin synthase, EC 2.5.1.9
   2 6,7-Dimethyl-8-(1-D-ribityl)lumazine → 4-(1-D-Ribitylamino)-5-aminouracil + Riboflavin  (cytosol)
   Genes: WP_070993251.1 or WP_070993253.1

84. Flavin reductase, EC 1.5.1.41
   H+ + Nicotinamide adenine dinucleotide phosphate - reduced + Riboflavin → Nicotinamide adenine dinucleotide phosphate + Reduced riboflavin  (cytosol)
   Genes: WP_070989442.1 or WP_070992842.1 or (WP_070992686.1 and WP_070992687.1)

85. Flavin reductase (NAD), EC 1.5.1.41
   H+ + Nicotinamide adenine dinucleotide - reduced + Riboflavin → Nicotinamide adenine dinucleotide + Reduced riboflavin  (cytosol)
   Genes: WP_070989442.1 or WP_070992842.1

86. Riboflavin kinase, EC 2.7.1.26
   ATP + Riboflavin → ADP + FMN + H+  (cytosol)
   Genes: WP_070992574.1 or WP_084228010.1

87. FMN adenylyltransferase, EC 2.7.7.2
   ATP + FMN + H+ → Flavin adenine dinucleotide oxidized + Diphosphate  (cytosol)
   Genes: WP_070992574.1

88. FMN reductase, EC 1.5.1.42
   FMN + H+ + Nicotinamide adenine dinucleotide - reduced → Reduced FMN + Nicotinamide adenine dinucleotide  (cytosol)
   Genes: WP_070989442.1 or WP_070990940.1

89. FMN reductase, EC 1.5.1.39
   FMN + H+ + Nicotinamide adenine dinucleotide phosphate - reduced → Reduced FMN + Nicotinamide adenine dinucleotide phosphate  (cytosol)
   Genes: WP_070989442.1 or (WP_070992686.1 and WP_070992687.1)

90. 2 3 dihydroxybenzoylserine hydrolase
   2,3-dihydroxybenzoylserine + H2O → 2,3-Dihydroxybenzoate + H+ + L-Serine  (cytosol)

91. 2,3-dihydroxybenzoate adenylate synthase, EC 2.7.7.58
   2,3-Dihydroxybenzoate + ATP → (2,3-Dihydroxybenzoyl)adenylate + Diphosphate  (cytosol)

92. Enterochelin synthase
   3 (2,3-Dihydroxybenzoyl)adenylate + 3 L-seryl-AMP → 6 AMP + Enterochelin + 9 H+  (cytosol)
   Genes: WP_070992693.1

93. (L-seryl)adenylate synthase
   ATP + H+ + L-Serine ⇌ Diphosphate + L-seryl-AMP  (cytosol)
   Genes: WP_070992210.1

94. Erythrose 4-phosphate dehydrogenase, EC 1.2.1.72
   D-Erythrose 4-phosphate + H2O + Nicotinamide adenine dinucleotide ⇌ 4-Phospho-D-erythronate + 2 H+ + Nicotinamide adenine dinucleotide - reduced  (cytosol)
   Genes: WP_070990558.1 or WP_070993470.1

95. Erythronate 4-phosphate (4per) dehydrogenase, EC 1.1.1.290
   4-Phospho-D-erythronate + Nicotinamide adenine dinucleotide ⇌ H+ + Nicotinamide adenine dinucleotide - reduced + 2-Oxo-3-hydroxy-4-phosphobutanoate  (cytosol)
   Genes: WP_070991873.1 or WP_070992515.1

96. FAD reductase, EC 1.5.1.45
   Flavin adenine dinucleotide oxidized + H+ + Nicotinamide adenine dinucleotide - reduced → Flavin adenine dinucleotide reduced + Nicotinamide adenine dinucleotide  (cytosol)
   Genes: WP_070989442.1

97. FAD reductase, EC 1.5.1.45
   Flavin adenine dinucleotide oxidized + H+ + Nicotinamide adenine dinucleotide phosphate - reduced → Flavin adenine dinucleotide reduced + Nicotinamide adenine dinucleotide phosphate  (cytosol)
   Genes: WP_070992686.1 and WP_070992687.1

98. Fe(III) reduction
   Flavin adenine dinucleotide reduced + 2 Fe3+ → Flavin adenine dinucleotide oxidized + 2 Fe2+ + 2 H+  (cytosol)
   Genes: WP_070989442.1

99. ISC [2Fe-2S] Synthesis II
   Flavin adenine dinucleotide reduced + 2 Fe2+ + 2 IscS with bound sulfur + IscU with bound [2Fe-2S] cluster → Flavin adenine dinucleotide oxidized + 6 H+ + 2 IscS sulfur acceptor protein + IscU with two bound [2Fe-2S] clusters  (cytosol)
   Genes: WP_070989456.1 and WP_070991833.1 and WP_070991834.1

100. ISC Cysteine desulfuration
   L-Cysteine + IscS sulfur acceptor protein → L-Alanine + IscS with bound sulfur  (cytosol)
   Genes: WP_070991834.1 or WP_070993754.1

101. ISC [2Fe-2S] regeneration
   [2Fe-1S] desulfurated iron-sulfur cluster + IscS with bound sulfur + IscU scaffold protein → 4 H+ + IscS sulfur acceptor protein + IscU with bound [2Fe-2S] cluster  (cytosol)
   Genes: WP_070991833.1 and WP_070991834.1

102. ISC [2Fe-2S] Transfer
   4 H+ + IscU with bound [2Fe-2S] cluster → [2Fe-2S] iron-sulfur cluster + IscU scaffold protein  (cytosol)
   Genes: WP_070991832.1 and WP_070991833.1

103. Biotin synthase
   [2Fe-2S] iron-sulfur cluster + S-Adenosyl-L-methionine + Dethiobiotin → [2Fe-1S] desulfurated iron-sulfur cluster + Biotin + 5'-Deoxyadenosine + H+ + L-Methionine  (cytosol)
   Genes: WP_070990943.1

104. ISC [4Fe-4S] Reduction
   Flavin adenine dinucleotide reduced + 2 H+ + IscU with two bound [2Fe-2S] clusters → Flavin adenine dinucleotide oxidized + IscU with bound [4Fe-4S] cluster  (cytosol)
   Genes: WP_070991833.1

105. ISC [4Fe-4S] Transfer
   4 H+ + IscU with bound [4Fe-4S] cluster → [4Fe-4S] iron-sulfur cluster + IscU scaffold protein  (cytosol)
   Genes: WP_070991832.1 and WP_070991833.1

106. Lipoate synthase
   [4Fe-4S] iron-sulfur cluster + 2 S-Adenosyl-L-methionine + H+ + Nicotinamide adenine dinucleotide + Octanoate (protein bound) → [2Fe-2S] iron-sulfur cluster + 2 5'-Deoxyadenosine + 2 Fe2+ + Lipoate (protein bound) + 2 L-Methionine + Nicotinamide adenine dinucleotide - reduced  (cytosol)
   Genes: WP_070993228.1

107. GDP diphosphokinase, EC 2.7.6.5
   ATP + GDP → AMP + H+ + Guanosine 3',5'-bis(diphosphate)  (cytosol)
   Genes: WP_070991080.1 or WP_070991311.1

108. Guanosine-3',5'-bis(diphosphate) 3'-diphosphatase, EC 3.1.7.2
   H2O + Guanosine 3',5'-bis(diphosphate) → GDP + Diphosphate  (cytosol)
   Genes: WP_070991080.1

109. Glutathione hydralase (periplasmic), EC 3.4.19, 3.4.19.13
   Reduced glutathione + H2O → Cys-Gly + L-Glutamate  (periplasm)
   Genes: WP_070990526.1

110. GTP cyclohydrolase I, EC 3.5.4.16
   GTP + H2O → 2-Amino-4-hydroxy-6-(erythro-1,2,3-trihydroxypropyl)dihydropteridine triphosphate + Formate + H+  (cytosol)
   Genes: WP_070989502.1 or WP_070993356.1

111. Dihydroneopterin triphosphate pyrophosphatase, EC 3.6.1.67
   2-Amino-4-hydroxy-6-(erythro-1,2,3-trihydroxypropyl)dihydropteridine triphosphate + H2O → Dihydroneopterin monophosphate + H+ + Diphosphate  (cytosol)
   Genes: WP_070984375.1 or WP_070989905.1 or WP_070990263.1 or WP_070992023.1 or WP_070992975.1

112. Dihydroneopterin monophosphate dephosphorylase, EC 3.6.1.-
   Dihydroneopterin monophosphate + H2O → Dihydroneopterin + Phosphate  (cytosol)
   Genes: WP_070984375.1 or WP_070989905.1 or WP_070990263.1

113. Dihydroneopterin aldolase reversible, EC 4.1.2.25
   Dihydroneopterin ⇌ 6-hydroxymethyl dihydropterin + Glycolaldehyde  (cytosol)
   Genes: WP_070991749.1

114. 6-hydroxymethyl-dihydropterin pyrophosphokinase, EC 2.7.6.3
   6-hydroxymethyl dihydropterin + ATP → 6-hydroxymethyl-dihydropterin pyrophosphate + AMP + H+  (cytosol)
   Genes: WP_070991748.1 or WP_070993462.1

115. GTP cyclohydrolase II (25drapp), EC 3.5.4.25
   GTP + 3 H2O → 2,5-Diamino-6-(ribosylamino)-4-(3H)-pyrimidinone 5'-phosphate + Formate + 2 H+ + Diphosphate  (cytosol)
   Genes: WP_070991807.1

116. Diaminohydroxyphosphoribosylaminopryrimidine deaminase (25drapp), EC 3.5.4.26
   2,5-Diamino-6-(ribosylamino)-4-(3H)-pyrimidinone 5'-phosphate + H+ + H2O → 5-Amino-6-(5'-phosphoribosylamino)uracil + Ammonium  (cytosol)
   Genes: WP_070993254.1

117. 5-amino-6-(5-phosphoribosylamino)uracil reductase, EC 1.1.1.193
   5-Amino-6-(5'-phosphoribosylamino)uracil + H+ + Nicotinamide adenine dinucleotide phosphate - reduced → 5-Amino-6-(5'-phosphoribitylamino)uracil + Nicotinamide adenine dinucleotide phosphate  (cytosol)
   Genes: WP_070993254.1

118. Pyrimidine phosphatase, EC 3.1.3.-
   5-Amino-6-(5'-phosphoribitylamino)uracil + H2O → 4-(1-D-Ribitylamino)-5-aminouracil + Phosphate  (cytosol)
   Genes: WP_070990881.1

119. GTP diphosphokinase, EC 2.7.6.5
   ATP + GTP → AMP + Guanosine 3'-diphosphate 5'-triphosphate + H+  (cytosol)
   Genes: WP_070991311.1

120. Guanosine 3'-diphosphate 5'-triphosphate 3'-diphosphatase, EC 3.1.7.2
   Guanosine 3'-diphosphate 5'-triphosphate + H2O → GTP + Diphosphate  (cytosol)
   Genes: WP_070991080.1

121. Guanosine-5'-triphosphate,3'-diphosphate diphosphatase, EC 3.6.1.40
   Guanosine 3'-diphosphate 5'-triphosphate + H2O → H+ + Phosphate + Guanosine 3',5'-bis(diphosphate)  (cytosol)
   Genes: WP_070989419.1 or WP_070991017.1

122. Hydroxymethylpyrimidine kinase (ATP), EC 2.7.1.49
   4-Amino-5-hydroxymethyl-2-methylpyrimidine + ATP → 4-Amino-2-methyl-5-phosphomethylpyrimidine + ADP + H+  (cytosol)
   Genes: WP_070993181.1

123. Lipoyl(octanoyl) transferase
   H+ + Octanoyl-ACP (n-C8:0ACP) → Acyl carrier protein + Octanoate (protein bound)  (cytosol)
   Genes: WP_070993227.1

124. 3-methyl-2-oxobutanoate hydroxymethyltransferase, EC 2.1.2.11
   3-Methyl-2-oxobutanoate + H2O + 5,10-Methylenetetrahydrofolate → 2-Dehydropantoate + 5,6,7,8-Tetrahydrofolate  (cytosol)
   Genes: WP_070993463.1

125. 2-dehydropantoate 2-reductase, EC 1.1.1.169
   2-Dehydropantoate + H+ + Nicotinamide adenine dinucleotide phosphate - reduced → Nicotinamide adenine dinucleotide phosphate + (R)-Pantoate  (cytosol)
   Genes: WP_070991491.1 or WP_084228089.1

126. NAD diphosphatase, EC 3.6.1.9
   H2O + Nicotinamide adenine dinucleotide → AMP + 2 H+ + NMN  (cytosol)
   Genes: WP_070993166.1 or WP_084228112.1

127. Nicotinamide-nucleotide adenylyltransferase, EC 2.7.7.18
   ATP + H+ + NMN → Nicotinamide adenine dinucleotide + Diphosphate  (cytosol)
   Genes: WP_070993220.1

128. NAD kinase, EC 2.7.1.23
   ATP + Nicotinamide adenine dinucleotide → ADP + H+ + Nicotinamide adenine dinucleotide phosphate  (cytosol)
   Genes: WP_070991551.1

129. NAD synthase (nh3), EC 6.3.1.5
   ATP + Deamino-NAD+ + Ammonium → AMP + H+ + Nicotinamide adenine dinucleotide + Diphosphate  (cytosol)
   Genes: WP_070989498.1

130. Nmn hydrolysis, EC 3.1.3.5
   H2O + NMN → Phosphate + N Ribosylnicotinamide C11H15N2O5  (extracellular space)
   Genes: WP_070992686.1

131. Naphthoate synthase, EC 4.1.3.36
   O-Succinylbenzoyl-CoA → Coenzyme A + 1,4-Dihydroxy-2-naphthoate  (cytosol)
   Genes: WP_070989825.1

132. Pyridoxal kinase, EC 2.7.1.35
   ATP + Pyridoxal → ADP + H+ + Pyridoxal 5'-phosphate  (cytosol)

133. Ribosylnicotinamide kinase, EC 2.7.1.22
   ATP + N Ribosylnicotinamide C11H15N2O5 → ADP + H+ + NMN  (cytosol)

Subsystem: Cofactor and Prosthetic Group Biosynthesis